# DNA damage response > homologous recombination repair (HR) > BRCC DNA-damage response complex > component BRCC36

Organism: Lotus japonicus
Source: MapMan bin assignment (PLAZA 5.0)

Genes assigned to this bin (1):
- Lj3g0017842

Identifier: 14.3.2.2
Parent bin: DNA damage response > homologous recombination repair (HR) > BRCC DNA-damage response complex
